Lipid IV(A) biosynthesis in Halanaerobium kushneri

Class: Glycolipid biosynthesis. Proteins placed by automatic annotation (unreviewed entries).

Sub-pathway: lipid IV(A) from (3R)-3-hydroxytetradecanoyl-[acyl-carrier-protein] and UDP-N-acetyl-alpha-D-glucosamine
Step 1 of 6: acyl-[acyl-carrier-protein]--UDP-N-acetylglucosamine O-acyltransferase (EC 2.3.1.129). Genes: lpxA (SAMN05421834_1215, A0A1N7A2I6)
  a (3R)-hydroxyacyl-[ACP] + UDP-N-acetyl-alpha-D-glucosamine = a UDP-3-O-[(3R)-3-hydroxyacyl]-N-acetyl-alpha-D-glucosamine + holo-[ACP] [RHEA:67812]
Step 2 of 6: UDP-3-O-acyl-N-acetylglucosamine deacetylase (EC 3.5.1.108). Genes: lpxC (SAMN05421834_1213, A0A1N7A292)
  a UDP-3-O-[(3R)-3-hydroxyacyl]-N-acetyl-alpha-D-glucosamine + H2O = a UDP-3-O-[(3R)-3-hydroxyacyl]-alpha-D-glucosamine + acetate [RHEA:67816]
Step 6 of 6: tetraacyldisaccharide 4'-kinase (EC 2.7.1.130). Genes: lpxK (SAMN05421834_13210, A0A1N7BK11)
  a lipid A disaccharide + ATP = a lipid IVA + ADP + H(+) [RHEA:67840]
